A KEGG organism pathway
Organism: Egibacter rhizosphaerae (Prokaryotes > Bacteria > Actinomycetota > Egibacter)
Projected from a reference pathway through KEGG orthologs, so not all of it need apply to this organism.

## Reactions
- 2-Oxo-3-hydroxy-4-phosphobutanoate <=> O-Phospho-4-hydroxy-L-threonine. O-Phospho-4-hydroxy-L-threonine + 2-Oxoglutarate <=> 2-Oxo-3-hydroxy-4-phosphobutanoate + L-Glutamate (R05085, EC 2.6.1.52). Catalysed by phosphoserine aminotransferase: ER308_20185.
- Pyridoxine phosphate => Pyridoxal phosphate. Pyridoxine phosphate + Oxygen <=> Hydrogen peroxide + Pyridoxal phosphate (R00278, EC 1.4.3.5). Catalysed by pyridoxamine 5'-phosphate oxidase: pdxH (ER308_17525).
- D-Ribose 5-phosphate + D-Glyceraldehyde 3-phosphate + L-Glutamine => Pyridoxal phosphate. D-Ribose 5-phosphate + D-Glyceraldehyde 3-phosphate + L-Glutamine <=> Pyridoxal phosphate + L-Glutamate + 3 H2O + Orthophosphate (R10089, EC 4.3.3.6). Catalysed by pyridoxal 5'-phosphate synthase pdxS subunit: pdxS (ER308_19075); pyridoxal 5'-phosphate synthase pdxT subunit: pdxT (ER308_19080).
- O-Phospho-4-hydroxy-L-threonine => 4-Hydroxy-L-threonine. O-Phospho-4-hydroxy-L-threonine + H2O <=> 4-Hydroxy-L-threonine + Orthophosphate (R05086, EC 4.2.3.1). Catalysed by threonine synthase: ER308_16360, ER308_06010.
- Pyridoxine <=> Pyridoxal. Pyridoxine + NADP+ <=> Pyridoxal + NADPH + H+ (R01708, EC 1.1.1.65). Catalysed by pyridoxine 4-dehydrogenase: ER308_16110.
- Pyridoxine <=> Pyridoxal. Pyridoxine + Oxygen <=> Pyridoxal + Hydrogen peroxide (R01711, EC 1.4.3.5). Catalysed by pyridoxamine 5'-phosphate oxidase: pdxH.
- Pyridoxamine phosphate => Pyridoxal phosphate. Pyridoxamine phosphate + H2O + Oxygen <=> Pyridoxal phosphate + Ammonia + Hydrogen peroxide (R00277, EC 1.4.3.5). Catalysed by pyridoxamine 5'-phosphate oxidase: pdxH.
- Pyridoxamine <=> Pyridoxal. Pyridoxamine + H2O + Oxygen <=> Pyridoxal + Ammonia + Hydrogen peroxide (R01710, EC 1.4.3.5). Catalysed by pyridoxamine 5'-phosphate oxidase: pdxH.

The pathway described above: Vitamin B6 metabolism - Egibacter rhizosphaerae
KEGG pathway erz00750
Class: Metabolism > Metabolism of cofactors and vitamins

## Modules complete in this genome
- Pyridoxal phosphate biosynthesis, R5P + glyceraldehyde-3P + glutamine => pyridoxal-P (M00916)
